# Starch and sucrose metabolism - Brevibacterium sp. CS2
KEGG pathway bri00500
Organism: Brevibacterium sp. CS2 (Prokaryotes > Bacteria > Actinomycetota > Brevibacterium)
The steps and any description are KEGG's general ones. This genome's genes are matched to them by orthology.
Class: Metabolism > Carbohydrate metabolism

## Trehalose biosynthesis, D-glucose-1P => trehalose (module M00565, partly present)
1. D-Glucose 1-phosphate => ADP-glucose. ATP + D-Glucose 1-phosphate <=> Diphosphate + ADP-glucose (R00948, EC 2.7.7.27). Catalysed by glucose-1-phosphate adenylyltransferase: glgC (FDF13_10760).
2. ADP-glucose => Amylose. Reaction R02421. No gene is listed for this step.
3. Amylose <=> Starch (R02110, EC 2.4.1.18). Catalysed by 1,4-alpha-glucan branching enzyme: glgB (FDF13_01915).
4. Starch => Maltodextrin. Starch + n H2O <=> (n+1) Maltodextrin (R11261, EC 3.2.1.68). Catalysed by isoamylase: glgX (FDF13_01865).
5. Maltodextrin <=> 1-alpha-D-[(1->4)-alpha-D-Glucosyl](n-1)-alpha-D-glucopyranoside. Reaction R01824. No gene is listed for this step.
6. 1-alpha-D-[(1->4)-alpha-D-Glucosyl](n-1)-alpha-D-glucopyranoside => alpha,alpha-Trehalose. Reaction R11256. No gene is listed for this step.

## Further reactions
- D-Glucose 1-phosphate => UDP-glucose. UTP + D-Glucose 1-phosphate <=> Diphosphate + UDP-glucose (R00289, EC 2.7.7.9). Catalysed by UTP--glucose-1-phosphate uridylyltransferase: galU (FDF13_06400).
- Starch => D-Glucose 1-phosphate. Starch + Orthophosphate <=> Amylose + D-Glucose 1-phosphate (R02111, EC 2.4.1.1). Catalysed by 4-alpha-glucanotransferase: malQ (FDF13_09685).
- D-Glucose 1-phosphate <=> D-Glucose 6-phosphate (R08639, EC 5.4.2.2). Catalysed by phosphoglucomutase: FDF13_02520.
- D-Glucose 6-phosphate <=> D-Fructose 6-phosphate (R00771, EC 5.3.1.9). Catalysed by glucose-6-phosphate isomerase: FDF13_11510.
- UDP-glucose + D-Glucose 6-phosphate => alpha,alpha'-Trehalose 6-phosphate. UDP-glucose + alpha-D-Glucose 6-phosphate <=> UDP + alpha,alpha'-Trehalose 6-phosphate (R02737, EC 2.4.1.15). Catalysed by trehalose 6-phosphate synthase: FDF13_06080.
- alpha,alpha'-Trehalose 6-phosphate => alpha,alpha-Trehalose. alpha,alpha'-Trehalose 6-phosphate + H2O <=> alpha,alpha-Trehalose + Orthophosphate (R02778, EC 3.1.3.12). Catalysed by trehalose 6-phosphate phosphatase: FDF13_06075.
- D-Glucose 1-phosphate + ADP-glucose => alpha-Maltose 1-phosphate. ADP-glucose + D-Glucose 1-phosphate <=> ADP + alpha-Maltose 1-phosphate (R11530, EC 2.4.1.342). Catalysed by alpha-maltose-1-phosphate synthase: glgA (FDF13_10765).
- alpha-Maltose 1-phosphate => Amylose. alpha-Maltose 1-phosphate + Amylose(n) <=> Orthophosphate + Amylose(n+2) (R09994, EC 2.4.99.16). Catalysed by starch synthase (maltosyl-transferring): FDF13_01925.
- Maltose => D-Glucose + Amylose. Amylose + n D-Glucose <=> n Maltose (R05196, EC 2.4.1.25). Catalysed by 4-alpha-glucanotransferase: malQ.

## Compounds on the reference map, across all species
UDP-glucose; D-Glucose; D-Fructose 6-phosphate; Sucrose; D-Glucose 6-phosphate; D-Fructose; D-Glucose 1-phosphate; Cellobiose; Maltose; Isomaltose; Starch; Dextran; GDP-glucose; ADP-glucose; CDP-glucose; beta-D-Glucose 1-phosphate; alpha,alpha'-Trehalose 6-phosphate; Amylose; Dextrin; Cellulose; beta-D-Glucoside; 1,3-beta-D-Glucan; Cyclomaltodextrin; alpha,alpha-Trehalose; alpha-D-Glucose 1,6-bisphosphate; Levanbiose; Cellodextrin; Maltodextrin; Sucrose 6'-phosphate; Maltose 6'-phosphate; (2,1-beta-D-Fructosyl)n; 6-Phospho-beta-D-glucosyl-(1,4)-D-glucose; 3-Ketosucrose; Levan; 1-alpha-D-[(1->4)-alpha-D-Glucosyl](n-1)-alpha-D-glucopyranoside; Sucrose 6-phosphate; alpha-Maltose 1-phosphate

## Related pathways
- Glycolysis / Gluconeogenesis; Mycolic acid biosynthesis; Amino sugar and nucleotide sugar metabolism
